One subsystem of EMBL GEMs Prosthecobacter debontii ATCC 700200, a genome-scale metabolic model of Prosthecobacter debontii ATCC 700200: 55 reactions and 25 genes.
The model file names no subsystems; reactions are grouped by the subsystem or pathway that their identifiers have in BiGG, VMH, KEGG or MetaCyc, so a group may be only a fragment of its pathway.

- H2O + KDO(2)-lipid IV(A) → H+ + 3-hydroxy tetradecanoate (n-C14:0) + KDO(2)-lipid IV(B) in the extracellular space. KDO(2)-Lipid IV(A) 3-O-deacetylase (n-C14:0) (extracellular membrane), encoded by WP_078815806.1.
- D-Arabinose 5-phosphate + H2O + Phosphoenolpyruvate → 3-Deoxy-D-manno-octulosonate 8-phosphate + Phosphate in the cytosol. 3-deoxy -D-manno-octulosonic -acid 8-phosphate synthase (EC 2.5.1.55), encoded by WP_078815331.1.
- H2O + 3-Deoxy-D-manno-octulosonate 8-phosphate → 3-Deoxy-D-manno-2-octulosonate + Phosphate in the cytosol. 3-deoxy-manno-octulosonate-8-phosphatase (EC 3.1.3.45), no gene assigned.
- CTP + 3-Deoxy-D-manno-2-octulosonate → CMP-3-deoxy-D-manno-octulosonate + Diphosphate in the cytosol. 3-deoxy-manno-octulosonate cytidylyltransferase (EC 2.7.7.38), encoded by WP_078813959.1.
- CMP-3-deoxy-D-manno-octulosonate + 2,3,2'3'-Tetrakis(beta-hydroxymyristoyl)-D-glucosaminyl-1,6-beta-D-glucosamine 1,4'-bisphosphate → CMP + H+ + KDO-lipid IV(A) in the cytosol. 3-deoxy-D-manno-octulosonic acid transferase (EC 2.4.99.12), encoded by WP_078812783.1.
- CMP-3-deoxy-D-manno-octulosonate + KDO-lipid IV(A) → CMP + H+ + KDO(2)-lipid IV(A) in the cytosol. 3-deoxy-D-manno-octulosonic acid transferase (EC 2.4.99.13), encoded by WP_078812783.1.
- Dodecanoyl-ACP (n-C12:0ACP) + KDO(2)-lipid IV(A) → Acyl carrier protein + KDO(2)-lipid IV(A) with laurate in the cytosol. Endotoxin Synthesis (lauroyl transferase) (EC 2.3.1.241), encoded by WP_078813386.1.
- (R)-3-Hydroxytetradecanoyl-[acyl-carrier protein] + UDP-N-acetyl-D-glucosamine ⇌ Acyl carrier protein + UDP-3-O-(3-hydroxytetradecanoyl)-N-acetylglucosamine in the cytosol. UDP-N-acetylglucosamine acyltransferase (EC 2.3.1.129), encoded by WP_078813355.1 or WP_078815027.1 or (WP_078813355.1 and WP_078815772.1).
- (R)-3-Hydroxytetradecanoyl-[acyl-carrier protein] + UDP-2-N-acetylglucose-2,3-diamine ⇌ Acyl carrier protein + H+ + UDP-3-N-(3-hydroxytetradecanoyl)-2-N-acetylglucosediamine in the cytosol. UDP-2-N-acetylglucose-2,3-diamine acyltransferase, encoded by WP_078813355.1 or WP_078815027.1.
- H2O + UDP-3-N-(3-hydroxytetradecanoyl)-2-N-acetylglucosediamine → Acetate + UDP-3-N-(3-hydroxytetradecanoyl)-glucose-2,3-diamine in the cytosol. UDP-3-N-2-N-acetylglucosediamine deacetylase, no gene assigned.
- (R)-3-Hydroxytetradecanoyl-[acyl-carrier protein] + UDP-3-N-(3-hydroxytetradecanoyl)-glucose-2,3-diamine → Acyl carrier protein + H+ + UDP-2,3-bis(3-hydroxytetradecanoyl)glucosediamine in the cytosol. UDP-3-N-(3-hydroxymyristoyl)glucosediamine 2-N-acyltransferase, encoded by WP_078815115.1.
- 2,3-Bis(3-hydroxytetradecanoyl)-beta-D-glucosediamine 1-phosphate + UDP-2,3-bis(3-hydroxytetradecanoyl)glucosediamine → H+ + UDP + Lipid A Disaccharide (glucosediaminyl) in the cytosol. Lipid A disaccaride synthase (glucosediaminyl), encoded by WP_078814949.1.
- ATP + Lipid A Disaccharide (glucosediaminyl) → ADP + H+ + 2,3,2'3'-Tetrakis(beta-hydroxymyristoyl)-D-glucosaminyl-1,6-beta-D-glucosediaminyl 1,4'-bisphosphate in the cytosol. Tetraacyldisaccharide 4'kinase (glucosediaminyl), encoded by WP_078813707.1.
- CMP-3-deoxy-D-manno-octulosonate + 2,3,2'3'-Tetrakis(beta-hydroxymyristoyl)-D-glucosaminyl-1,6-beta-D-glucosediaminyl 1,4'-bisphosphate → CMP + H+ + KDO-lipid IV(A) (glucosediaminyl) in the cytosol. 3-deoxy-D-manno-octulosonic acid transferase (glucosediaminyl), encoded by WP_078812783.1.
- CMP-3-deoxy-D-manno-octulosonate + KDO-lipid IV(A) (glucosediaminyl) → CMP + H+ + KDO(2)-lipid IV(A) (glucosediaminyl) in the cytosol. 3-deoxy-D-manno-octulosonic acid transferase (glucosediaminyl), encoded by WP_078812783.1.
- Dodecanoyl-ACP (n-C12:0ACP) + KDO(2)-lipid IV(A) (glucosediaminyl) → Acyl carrier protein + KDO(2)-lipid IV(A) with laurate (glucosediaminyl) in the cytosol. Endotoxin Synthesis (lauroyl transferase) (glucosediaminyl), encoded by WP_078813386.1.
- Myristoyl-ACP (n-C14:0ACP) + KDO(2)-lipid IV(A) with laurate (glucosediaminyl) → Acyl carrier protein + KDO(2)-lipid (A) (glucosediaminyl) in the cytosol. Endotoxin Synthesis (myristoyl transferase) (glucosediaminyl), no gene assigned.
- ADP-L-glycero-D-manno-heptose + KDO(2)-lipid (A) (glucosediaminyl) → ADP + H+ + Heptosyl-kdo2-lipidA (glucosediaminyl) in the cytosol. Heptosyltransferase I (LPS core synthesis) (glucosediaminyl), no gene assigned.
- ADP-L-glycero-D-manno-heptose + Heptosyl-kdo2-lipidA (glucosediaminyl) → ADP + H+ + Heptosyl-heptosyl-kdo2-lipidA (glucosediaminyl) in the cytosol. Heptosyltransferase II (LPS core synthesis) (glucosediaminyl), encoded by WP_078812191.1.
- UDPglucose + Heptosyl-heptosyl-kdo2-lipidA (glucosediaminyl) → H+ + UDP + Glucosyl-heptosyl-heptosyl-kdo2-lipidA (glucosediamine) in the cytosol. Glucosyltransferase (LPS core synthesis) (glucosediamine) (glucosyl-(1->4Hep1)-heptosyl-(1->3)-heptosyl-(1->5)-kdo2-lipidA), encoded by WP_078814996.1.
- ADP-L-glycero-D-manno-heptose + Glucosyl-heptosyl-heptosyl-kdo2-lipidA (glucosediamine) → ADP + H+ + Heptosyl-glucosyl-heptosyl-heptosyl-kdo2-lipidA (glucosediamine) in the cytosol. Heptosyltransferase (LPS core synthesis) (glucosediamine) (heptosyl-(1->3Hep2)-glucosyl-(1->4Hep1)-heptosyl-(1->3)-heptosyl-(1->5)-kdo2-lipidA), no gene assigned.
- ATP [cytosol] + H2O [cytosol] + Heptosyl-glucosyl-heptosyl-heptosyl-kdo2-lipidA (glucosediamine) [cytosol] → ADP [cytosol] + H+ [cytosol] + Phosphate [cytosol] + Heptosyl-glucosyl-heptosyl-heptosyl-kdo2-lipidA (glucosediamine) [periplasm]. Geobacter metallireucens modelified lipid A transport via ABC system (periplasm), encoded by WP_078814867.1.
- Undecaprenyl phosphate-4-amino-4-deoxy-L-arabinose + Heptosyl-glucosyl-heptosyl-heptosyl-kdo2-lipidA (glucosediamine) → Undecaprenyl phosphate + 4-Amino-4-deoxy-L-arabinose modified core oligosaccharide lipid A (G. metallireducens, variant 2) in the periplasm. 4-amino-4-deoxy-L-arabinotransferase (LPS lipid A modification, periplasmic face of membrane)), encoded by WP_078815618.1.
- ATP [cytosol] + H2O [cytosol] + 4-Amino-4-deoxy-L-arabinose modified core oligosaccharide lipid A (G. metallireducens, variant 2) [periplasm] → ADP [cytosol] + H+ [cytosol] + Phosphate [cytosol] + 4-Amino-4-deoxy-L-arabinose modified core oligosaccharide lipid A (G. metallireducens, variant 2) [extracellular space]. G. metallireducens core lipid A transport via ABC system (periplasm to extracellular), no gene assigned.
- Undecaprenyl phosphate [periplasm] → Undecaprenyl phosphate [cytosol]. Undecaprenyl phosphate transport (cytoplasm to periplasm), no gene assigned.
- H2O + UDP-2,3-bis(3-hydroxytetradecanoyl)glucosediamine → 2 H+ + UMP + 2,3-Bis(3-hydroxytetradecanoyl)-beta-D-glucosediamine 1-phosphate in the cytosol. UDP-N-2,N-3-di-(3-hydroxyacyl)glucosediamine pyrophosphatase, no gene assigned.
- H2O + UDP-3-O-(3-hydroxytetradecanoyl)-N-acetylglucosamine → Acetate + UDP-3-O-(3-hydroxytetradecanoyl)-D-glucosamine in the cytosol. UDP-3-O-acetylglucosamine deacetylase (EC 3.5.1.108), encoded by WP_078813543.1.
- (R)-3-Hydroxytetradecanoyl-[acyl-carrier protein] + UDP-3-O-(3-hydroxytetradecanoyl)-D-glucosamine → Acyl carrier protein + H+ + UDP-2,3-bis(3-hydroxytetradecanoyl)glucosamine in the cytosol. UDP-3-O-(3-hydroxymyristoyl)glucosamine acyltransferase (EC 2.3.1.191), encoded by WP_078815001.1 or WP_078815115.1.
- 2,3-Bis(3-hydroxytetradecanoyl)-beta-D-glucosaminyl 1-phosphate + UDP-2,3-bis(3-hydroxytetradecanoyl)glucosamine → H+ + Lipid A Disaccharide + UDP in the cytosol. Lipid A disaccaride synthase (EC 2.4.1.182), encoded by WP_078814949.1.
- ATP + Lipid A Disaccharide → ADP + H+ + 2,3,2'3'-Tetrakis(beta-hydroxymyristoyl)-D-glucosaminyl-1,6-beta-D-glucosamine 1,4'-bisphosphate in the cytosol. Tetraacyldisaccharide 4'kinase (EC 2.7.1.130), encoded by WP_078813707.1.
- H2O + UDP-2,3-bis(3-hydroxytetradecanoyl)glucosamine → 2 H+ + 2,3-Bis(3-hydroxytetradecanoyl)-beta-D-glucosaminyl 1-phosphate + UMP in the cytosol. UDP-sugar hydrolase (EC 3.6.1.54), no gene assigned.
- KDO(2)-lipid IV(A) with laurate + Myristoyl-ACP (n-C14:0ACP) → Acyl carrier protein + KDO(2)-lipid (A) in the cytosol. Endotoxin Synthesis (myristoyl transferase) (EC 2.3.1.243), no gene assigned.
- ADP-L-glycero-D-manno-heptose + KDO(2)-lipid (A) → ADP + H+ + Heptosyl-kdo2-lipidA in the cytosol. Heptosyltransferase I (LPS core synthesis) (EC 2.4), encoded by WP_078813623.1.
- ADP-L-glycero-D-manno-heptose + Heptosyl-kdo2-lipidA → ADP + H+ + Heptosyl-heptosyl-kdo2-lipidA in the cytosol. Heptosyltransferase II (LPS core synthesis) (EC 2), encoded by WP_078812191.1.
- Heptosyl-heptosyl-kdo2-lipidA + UDPglucose → H+ + UDP + Glucosyl-heptosyl-heptosyl-kdo2-lipidA in the cytosol. Glucosyltransferase (LPS core synthesis) (glucosyl-(1->4Hep1)-heptosyl-(1->3)-heptosyl-(1->5)-kdo2-lipidA), encoded by WP_078814996.1.
- ADP-L-glycero-D-manno-heptose + Glucosyl-heptosyl-heptosyl-kdo2-lipidA → ADP + H+ + Heptosyl-glucosyl-heptosyl-heptosyl-kdo2-lipidA in the cytosol. Heptosyltransferase (LPS core synthesis) (heptosyl-(1->3Hep2)-glucosyl-(1->4Hep1)-heptosyl-(1->3)-heptosyl-(1->5)-kdo2-lipidA), no gene assigned.
- ATP [cytosol] + H2O [cytosol] + Heptosyl-glucosyl-heptosyl-heptosyl-kdo2-lipidA [cytosol] → ADP [cytosol] + H+ [cytosol] + Phosphate [cytosol] + Heptosyl-glucosyl-heptosyl-heptosyl-kdo2-lipidA [periplasm]. Geobacter metallireucens modelified lipid A transport via ABC system (periplasm), encoded by WP_078814867.1.
- Undecaprenyl phosphate-4-amino-4-deoxy-L-arabinose + Heptosyl-glucosyl-heptosyl-heptosyl-kdo2-lipidA → Undecaprenyl phosphate + 4-Amino-4-deoxy-L-arabinose modified core oligosaccharide lipid A (G. metallireducens, variant 1) in the periplasm. 4-amino-4-deoxy-L-arabinotransferase (LPS lipid A modification, periplasmic face of membrane)), encoded by WP_078815618.1.
- ATP [cytosol] + H2O [cytosol] + 4-Amino-4-deoxy-L-arabinose modified core oligosaccharide lipid A (G. metallireducens, variant 1) [periplasm] → ADP [cytosol] + H+ [cytosol] + Phosphate [cytosol] + 4-Amino-4-deoxy-L-arabinose modified core oligosaccharide lipid A (G. metallireducens, variant 1) [extracellular space]. G. metallireducens core lipid A transport via ABC system (periplasm to extracellular), no gene assigned.
- H2O + 4-Amino-4-deoxy-L-arabinose modified core oligosaccharide lipid A (G. metallireducens, variant 1) → H+ + 3-hydroxy tetradecanoate (n-C14:0) + 4-Amino-4-deoxy-L-arabinose modified core oligosaccharide lipid B (G. metallireducens, variant 1) in the extracellular space. Geobacter metallireducens Lipid A (variant 1) 3-O-deacetylase (n-C14:0) (extracellular membrane), encoded by WP_078815806.1.
- ATP [cytosol] + H2O [cytosol] + KDO(2)-lipid (A) [cytosol] → ADP [cytosol] + H+ [cytosol] + Phosphate [cytosol] + KDO(2)-lipid (A) [periplasm]. Lipid A transport via ABC system (periplasm), encoded by WP_078814867.1.
- KDO(2)-lipid (A) [periplasm] → KDO(2)-lipid (A) [extracellular space]. Lipid A transport via vector (periplasm to extracellular), no gene assigned.
- H2O + KDO(2)-lipid (A) → H+ + 3-hydroxy tetradecanoate (n-C14:0) + KDO(2)-lipid (B) in the extracellular space. Lipid A 3-O-deacetylase (n-C14:0) (extracellular membrane), encoded by WP_078815806.1.
- KDO(2)-lipid (A) + Phosphatidylethanolamine (dihexadec-9enoyl, n-C16:1) → 1,2-Diacyl-sn-glycerol (dihexadec-9-enoyl, n-C16:1) + Phosphoethanolamine KDO(2)-lipid (A) in the periplasm. Phosphoethanolamine transferase (c-C16:1), no gene assigned.
- Phosphoethanolamine KDO(2)-lipid (A) [periplasm] → Phosphoethanolamine KDO(2)-lipid (A) [extracellular space]. Phosphoethanolamine lipid A transport via vector (periplasm to extracellular), no gene assigned.
- Sedoheptulose 7-phosphate → D-Glycero-D-manno-heptose 7-phosphate in the cytosol. Sedoheptulose 7-phosphate isomerase (EC 5.3.1.28), encoded by WP_078815551.1.
- ATP + D-Glycero-D-manno-heptose 7-phosphate → ADP + D-Glycero-D-manno-heptose 1,7-bisphosphate + H+ in the cytosol. D-glycero-D-manno-heptose 7-phosphate kinase, encoded by WP_078815552.1.
- D-Glycero-D-manno-heptose 1,7-bisphosphate + H2O → D-Glycero-D-manno-heptose 1-phosphate + Phosphate in the cytosol. D-glycero-D-manno-heptose 1,7-bisphosphate phosphatase, encoded by WP_078813572.1.
- ATP + D-Glycero-D-manno-heptose 1-phosphate + H+ → ADP-D-glycero-D-manno-heptose + Diphosphate in the cytosol. D-glycero-D-manno-hepose 1-phosphate adenyltransferase (EC 2.7.7.70), encoded by WP_078815552.1.
- ADP-D-glycero-D-manno-heptose → ADP-L-glycero-D-manno-heptose in the cytosol. ADP-D-glycero-D-manno-heptose epimerase (EC 5.1.3.20), encoded by WP_078814760.1.
- NAD+ + UDP-N-acetyl-D-glucosamine ⇌ H+ + NADH + UDP-2-acetamido-2-deoxy-alpha-D-ribo-hexopyranos-3-ulose in the cytosol. UDP-N-acetylglucosamine 3-dehydrogenase, NAD-dependent, encoded by WP_078814947.1.
- L-Glutamate + UDP-2-acetamido-2-deoxy-alpha-D-ribo-hexopyranos-3-ulose ⇌ 2-Oxoglutarate + UDP-2-N-acetylglucose-2,3-diamine in the cytosol. UDP-2-acetamido-2-deoxy-alpha-D-ribo-hexopyranos-3-ulose 3-aminotransferase, encoded by WP_078813009.1.
- L-Glutamate + UDP-4-keto-pyranose ⇌ 2-Oxoglutarate + Uridine 5''-diphospho-{beta}-4-deoxy-4-amino-L-arabinose in the cytosol. UDP-4''-ketopentose:UDP-4-amino-4-deoxy-L-arabinose aminotransferase (EC 2.6.1.87), encoded by WP_078813163.1.
- NAD+ + UDP-D-glucuronate → CO2 + NADH + UDP-4-keto-pyranose in the cytosol. UDP-glucuronate C-4'' decarboxylase (EC 1.1.1.305), no gene assigned.
- Undecaprenyl phosphate-4-amino-4-deoxy-L-arabinose [cytosol] → Undecaprenyl phosphate-4-amino-4-deoxy-L-arabinose [periplasm]. Transport (cytoplasm to periplasm), no gene assigned.

Genes: WP_078814760.1, WP_078813386.1, WP_078814996.1, WP_078815806.1, WP_078814867.1, WP_078815552.1, WP_078813572.1, WP_078813623.1, WP_078812191.1, WP_078813959.1, WP_078815331.1, WP_078815618.1, WP_078814949.1, WP_078812783.1, WP_078815551.1, WP_078813707.1, WP_078815001.1, WP_078815115.1, WP_078814947.1, WP_078813009.1, WP_078813355.1, WP_078815027.1, WP_078815772.1, WP_078813163.1, WP_078813543.1

Subsystem: Lipopolysaccharide Biosynthesis / Recycling